Rfx4
Organism: Mus musculus (translated from human by orthology)
Identifier: Q7TNK1
Protein name: Transcription factor RFX4

Regulation collected from pathway and interaction resources:
- Prdm14 (PR domain zinc finger protein 14) regulates transcription of Rfx4 [PAZAR, ReMap, DoRothEA confidence B; PMID 20953172]
- Binding partners, no direction known: Rfx2 [HPRD, SPIKE; PMID 11682486, 16189514]; Rfx3 [HPRD, SPIKE; PMID 11682486, 16189514]